7-cyano-7-deazaguanine biosynthesis in Halogeometricum limi

Class: Purine metabolism. Proteins placed by automatic annotation (unreviewed entries).

Member: 7-carboxy-7-deazaguanine synthase (EC 4.3.99.3). Genes: queE (SAMN04488124_3595, A0A1I6IRT6)
  6-carboxy-5,6,7,8-tetrahydropterin + H(+) = 7-carboxy-7-carbaguanine + NH4(+) [RHEA:27974]
Member: 7-cyano-7-deazaguanine synthase (EC 6.3.4.20). Genes: queC (SAMN04488124_3594, A0A1I6IS26)
  7-carboxy-7-carbaguanine + NH4(+) + 2 ATP = 7-cyano-7-carbaguanine + 2 AMP + 2 diphosphate + 2 H(+) [RHEA:27982]
